Pathway: Limonene and pinene degradation - Sorangium sp. So ce836
KEGG pathway sorg00903
Organism: Sorangium sp. So ce836 (Prokaryotes > Bacteria > Myxococcota > Sorangium)
Projected from a reference pathway through KEGG orthologs, so not all of it need apply to this organism.
Only part of this genome's gene assignments is listed here.
Class: Metabolism > Metabolism of terpenoids and polyketides

## Reactions
  Perillyl aldehyde => Perillic acid. Perillyl aldehyde + H2O + NAD+ <=> Perillic acid + NADH + H+ (R06366, EC 1.2.1.3). Catalysed by aldehyde dehydrogenase (NAD+): aldA (NQZ70_06437), betB (NQZ70_10528).
